Transport of organic anions

Organism: Canis familiaris
Source: Reactome R-CFA-879518; GO: sodium-independent organic anion transport (GO:0043252)

Inferred computationally, by protein orthology, from the curated human pathway; names of forms and residue numbers follow that pathway's proteins.

PMID: 14579113

Parent pathway: SLC-mediated transport of organic anions

Steps (the source gives no order):

Reaction 1: SLCO1B3 transports ALB:(GCCA, TCCA) from extracellular region to cytosol
Inputs: GCCA, TCCA [extracellular region]
Outputs: GCCA, TCCA [cytosol]
Catalysed by: SLCO1B2(1-702) [plasma membrane], bile acid transmembrane transporter activity
Where:
  GCCA, TCCA = any of GCCA, TCCA
  GCCA = glycocholate
  TCCA = taurocholate
PMID: 11159893, 12663868, 14699511
Follows, from another pathway: Efflux of bile salts from enterocytes to portal system by MRP3 (in Recycling of bile acids and salts)
Leads on, in another pathway, to: ABCB11 transports bile salts from cytosol to extracellular region (in Synthesis of bile acids and bile salts via 7alpha-hydroxycholesterol)

Reaction 2: SLCO2B1 has a narrow substrate specificity
Inputs: SLCO2B1 substrates [extracellular region]
Outputs: SLCO2B1 substrates [cytosol]
Catalysed by: SLCO2B1 [plasma membrane], secondary active transmembrane transporter activity
Where:
  SLCO2B1 substrates = any of E1S, BSP, DHEA-SO4
  E1S = estrone 3-sulfate(1-)
  BSP = bromosulfophthalein
  DHEA-SO4 = dehydroepiandrosterone sulfate(1-)
PMID: 11159893

Reaction 3: SLCO3A1 isoform 1 has a broad substrate specificity
Inputs: SLCO3A1 substrates [extracellular region]
Outputs: SLCO3A1 substrates [cytosol]
Catalysed by: SLCO3A1-1 [plasma membrane], secondary active transmembrane transporter activity
Where:
  SLCO3A1 substrates = any of PGE1, PGE2, T4, AVP(20-28)
  PGE1 = prostaglandin E1
  PGE2 = prostaglandin E2(1-)
  T4 = L-thyroxine zwitterion
PMID: 16971491

Reaction 4: PGT transports prostaglandins
Inputs: PGT substrates [extracellular region]
Outputs: PGT substrates [cytosol]
Catalysed by: SLCO2A1 [plasma membrane], prostaglandin transmembrane transporter activity
Where:
  PGT substrates = any of PGD2, PGE1, PGE2, PGF2a
  PGD2 = prostaglandin D2(1-)
  PGF2a = prostaglandin F2alpha(1-)
PMID: 8787677

Reaction 5: SLCO1A2 transports
Inputs: bile salts and acids [extracellular region]
Outputs: bile salts and acids [cytosol]
Catalysed by: SLCO1A2 [plasma membrane], bile acid transmembrane transporter activity
Where:
  bile salts and acids = any of CCA, GCCA, TCCA, CDCA, GCDCA, TCDCA
  CCA = cholate
  CDCA = chenodeoxycholate
  GCDCA = glycochenodeoxycholate
  TCDCA = taurochenodeoxycholate
PMID: 12663868, 7557095, 14699511
Follows, from another pathway: Efflux of bile salts from enterocytes to portal system by MRP3 (in Recycling of bile acids and salts)
Leads on, in another pathway, to: ABCB11 transports bile salts from cytosol to extracellular region (in Synthesis of bile acids and bile salts via 7alpha-hydroxycholesterol); Cytosolic cholate and chenodeoxycholate are conjugated with Coenzyme A (SLC27A5 BACS) (in Recycling of bile acids and salts)

Reaction 6: Transport (influx) of glycocholate and taurocholate by OATP-C
Inputs: GCCA, TCCA [extracellular region]
Outputs: GCCA, TCCA [cytosol]
Catalysed by: SLCO1B2(1-691) [plasma membrane], bile acid transmembrane transporter activity
PMID: 11159893, 12663868, 14699511, 10358072, 10601278
Follows, from another pathway: Efflux of bile salts from enterocytes to portal system by MRP3 (in Recycling of bile acids and salts)
Leads on, in another pathway, to: ABCB11 transports bile salts from cytosol to extracellular region (in Synthesis of bile acids and bile salts via 7alpha-hydroxycholesterol)

Reaction 7: SLCO4C1 mediates the transport of digoxin
Inputs: DIGX [extracellular region]
Outputs: DIGX [cytosol]
Catalysed by: SLCO4C1 [plasma membrane], secondary active transmembrane transporter activity
Where:
  DIGX = digoxin
PMID: 14993604

Reaction 8: SLCO1B1 transports T3,T4 from extracellular region to cytosol
Inputs: T3,T4 [extracellular region]
Outputs: T3,T4 [cytosol]
Catalysed by: SLCO1B2(1-691) [plasma membrane], thyroid hormone transmembrane transporter activity
Where:
  T3,T4 = any of T3, T4
  T3 = 3,3',5-triiodo-L-thyronine zwitterion
PMID: 10358072, 11316767, 10601278

Reaction 9: SLCOs, SLC16A2 transport T3,T4 from extracellular region to cytosol
Inputs: T3,T4 [extracellular region]
Outputs: T3,T4 [cytosol]
Catalysed by: SLCOs, SLC16A2 dimer [plasma membrane], thyroid hormone transmembrane transporter activity
Where:
  SLCOs, SLC16A2 dimer = any of SLCO1B2(1-691), SLCO1C1, SLCO4A1, SLC16A2 dimer
  SLC16A2 dimer = complex of 2 SLC16A2
PMID: 30343886, 25527620, 12351693, 19797118, 10358072, 11316767, 10601278

Members (10): AVP, SLC16A2, SLCO1A2, SLCO1B2, SLCO1C1, SLCO2A1, SLCO2B1, SLCO3A1, SLCO4A1, SLCO4C1